Type IV secretion system in Atopobium oral taxon 416 W9116

Genome GCF_018128285.1 (Actinomycetota); 2 of 18 orthologous groups present.

- VirD4, Type IV secretion/DNA transfer system ATPase VirD4/TraG/TraD (COG3505): J4859_RS03540 (WP_212332899.1, 298 aa), J4859_RS15990 (WP_249113744.1, 610 aa), J4859_RS16410 (WP_249113632.1, 610 aa)
- TraF, Type IV secretion/DNA transfer system protease TraF (COG4959): J4859_RS05440 (WP_212333896.1, 186 aa)
Not found in this genome: VirB1 (COG6031), VirB2 (COG3838), VirB3 (COG3702), VirB4 (COG3451), VirB5 (COG6032), VirB6 (COG3704), VirB7 (COG6033), VirB8 (COG3736), VirB9 (COG3504), VirB10 (COG2948), VirB11 (COG0630), VirD2 (COG3843), VirJ (COG3946), TrbD (COG5268), TrbF (COG3701), TrbL (COG3846)
